Organism: Neoasaia chiangmaiensis NBRC 101099, genome GCF_002005465.1 (Alphaproteobacteria); 22 of 26 orthologous groups of one pathway present.

- AlaS, Alanyl-tRNA synthetase (COG0013; EC 6.1.1.7): A0U93_RS10840 (WP_077807356.1, 882 aa)
  tRNA(Ala) + L-alanine + ATP = L-alanyl-tRNA(Ala) + AMP + diphosphate
- ArgS, Arginyl-tRNA synthetase (COG0018; EC 6.1.1.19): A0U93_RS01680 (WP_077805829.1, 599 aa)
  tRNA(Arg) + L-arginine + ATP = L-arginyl-tRNA(Arg) + AMP + diphosphate
- AspS, Aspartyl-tRNA synthetase (COG0173; EC 6.1.1.12): A0U93_RS01650 (WP_077805824.1, 598 aa)
  tRNA(Asp) + L-aspartate + ATP = L-aspartyl-tRNA(Asp) + AMP + diphosphate
- CysS, Cysteinyl-tRNA synthetase (COG0215; EC 6.1.1.16): A0U93_RS01415 (WP_245825002.1, 455 aa)
  tRNA(Cys) + L-cysteine + ATP = L-cysteinyl-tRNA(Cys) + AMP + diphosphate
- GatA, Asp-tRNAAsn/Glu-tRNAGln amidotransferase A subunit or related amidase (COG0154; EC 6.3.5.7): A0U93_RS02385 (WP_077805942.1, 444 aa), A0U93_RS03435 (WP_245825067.1, 522 aa), A0U93_RS04525 (WP_077806293.1, 492 aa), A0U93_RS06655 (WP_077806647.1, 479 aa)
  L-glutamyl-tRNA(Gln) + L-glutamine + ATP + H2O = L-glutaminyl-tRNA(Gln) + L-glutamate + ADP + phosphate + H(+)
- GatB, Asp-tRNAAsn/Glu-tRNAGln amidotransferase B subunit (COG0064): A0U93_RS04530 (WP_077806294.1, 484 aa)
- GatC, Asp-tRNAAsn/Glu-tRNAGln amidotransferase C subunit (COG0721): A0U93_RS04520 (WP_077806292.1, 95 aa)
- GlyS, Glycyl-tRNA synthetase beta subunit (COG0751; EC 6.1.1.14): A0U93_RS01625 (WP_077805820.1, 692 aa)
  tRNA(Gly) + glycine + ATP = glycyl-tRNA(Gly) + AMP + diphosphate
- GlyQ, Glycyl-tRNA synthetase alpha subunit (COG0752; EC 6.1.1.14): A0U93_RS01630 (WP_077805821.1, 297 aa)
  tRNA(Gly) + glycine + ATP = glycyl-tRNA(Gly) + AMP + diphosphate
- HisS, Histidyl-tRNA synthetase (COG0124; EC 6.1.1.21): A0U93_RS02755 (WP_077805999.1, 414 aa)
  tRNA(His) + L-histidine + ATP = L-histidyl-tRNA(His) + AMP + diphosphate + H(+)
- IleS, Isoleucyl-tRNA synthetase (COG0060; EC 6.1.1.5): A0U93_RS01065 (WP_077805736.1, 969 aa)
  tRNA(Ile) + L-isoleucine + ATP = L-isoleucyl-tRNA(Ile) + AMP + diphosphate
- LeuS, Leucyl-tRNA synthetase (COG0495; EC 6.1.1.4): A0U93_RS06470 (WP_077806618.1, 865 aa)
  tRNA(Leu) + L-leucine + ATP = L-leucyl-tRNA(Leu) + AMP + diphosphate
- LysS, Lysyl-tRNA synthetase (class I) (COG1384; EC 6.1.1.6): A0U93_RS03425 (WP_077808302.1, 539 aa)
  tRNA(Lys) + L-lysine + ATP = L-lysyl-tRNA(Lys) + AMP + diphosphate
- MetG, Methionyl-tRNA synthetase (COG0143; EC 6.1.1.10): A0U93_RS02850 (WP_077806011.1, 513 aa)
  tRNA(Met) + L-methionine + ATP = L-methionyl-tRNA(Met) + AMP + diphosphate
- PheS, Phenylalanyl-tRNA synthetase alpha subunit (COG0016; EC 6.1.1.20): A0U93_RS03700 (WP_077806152.1, 356 aa)
  tRNA(Phe) + L-phenylalanine + ATP = L-phenylalanyl-tRNA(Phe) + AMP + diphosphate + H(+)
- PheT, Phenylalanyl-tRNA synthetase beta subunit (COG0072; EC 6.1.1.20): A0U93_RS03695 (WP_077806151.1, 820 aa)
  tRNA(Phe) + L-phenylalanine + ATP = L-phenylalanyl-tRNA(Phe) + AMP + diphosphate + H(+)
- ProS, Prolyl-tRNA synthetase (COG0442; EC 6.1.1.15): A0U93_RS02995 (WP_077806036.1, 438 aa)
  tRNA(Pro) + L-proline + ATP = L-prolyl-tRNA(Pro) + AMP + diphosphate
- SerS, Seryl-tRNA synthetase (COG0172; EC 6.1.1.11): A0U93_RS01710 (WP_077805835.1, 423 aa)
  (1) tRNA(Ser) + L-serine + ATP = L-seryl-tRNA(Ser) + AMP + diphosphate + H(+). (2) tRNA(Sec) + L-serine + ATP = L-seryl-tRNA(Sec) + AMP + diphosphate + H(+)
- TrpS, Tryptophanyl-tRNA synthetase (COG0180; EC 6.1.1.2): A0U93_RS04005 (WP_077806207.1, 331 aa)
  tRNA(Trp) + L-tryptophan + ATP = L-tryptophyl-tRNA(Trp) + AMP + diphosphate + H(+)
- TyrS, Tyrosyl-tRNA synthetase (COG0162; EC 6.1.1.1): A0U93_RS15045 (WP_077808046.1, 414 aa)
  tRNA(Tyr) + L-tyrosine + ATP = L-tyrosyl-tRNA(Tyr) + AMP + diphosphate + H(+)
- ThrS, Threonyl-tRNA synthetase (COG0441; EC 6.1.1.3): A0U93_RS02080 (WP_077805891.1, 645 aa)
  tRNA(Thr) + L-threonine + ATP = L-threonyl-tRNA(Thr) + AMP + diphosphate + H(+)
- ValS, Valyl-tRNA synthetase (COG0525; EC 6.1.1.9): A0U93_RS02320 (WP_077805932.1, 895 aa)
  tRNA(Val) + L-valine + ATP = L-valyl-tRNA(Val) + AMP + diphosphate
Not found in this genome: AsnS (COG0017), GRS1 (COG0423), LysU (COG1190), SepRS (COG2024)

Pathway or system: Aminoacyl-tRNA synthetases.
